ecHepG2_batch (ecModels, ecHepG2): Fatty acid biosynthesis (unsaturated)
Organism: Homo sapiens
104 reactions and 11 genes.

1. (arm)
   malonyl-CoA + oleoyl-CoA -> pmet_HMR_2305  (cytosol)
   Genes: ELOVL5 or ELOVL1 or ELOVL7 or ELOVL6 or ELOVL2

2. (No1)
   0.00010288 prot_Q9NYP7 [extracellular] + pmet_HMR_2305 [cytosol] -> 3-oxo-11-cis-eicosenoyl-CoA [cytosol] + CO2 [cytosol] + CoA [cytosol]
   Genes: ELOVL5

3. (No1)
   3-oxo-11-cis-eicosenoyl-CoA [cytosol] + H+ [cytosol] + NADPH [cytosol] + 4.7893e-05 prot_Q53GQ0 [extracellular] -> 3(S)-hydroxy-11-cis-eicosenoyl-CoA [cytosol] + NADP+ [cytosol]
   Genes: HSD17B12

4. (arm)
   3(S)-hydroxy-11-cis-eicosenoyl-CoA -> pmet_HMR_2309  (cytosol)
   Genes: HACD3 or HIGD2A or HACD1 or HACD2

5. (No1)
   pmet_HMR_2309 [cytosol] + 6.6138e-11 prot_Q9P035 [extracellular] -> H2O [cytosol] + trans,cis-2,11-eicosadienoyl-CoA [cytosol]
   Genes: HACD3

6. (No1)
   H+ [cytosol] + NADPH [cytosol] + trans,cis-2,11-eicosadienoyl-CoA [cytosol] + 0.0016244 prot_Q9NZ01 [extracellular] -> (11Z)-eicosenoyl-CoA [cytosol] + NADP+ [cytosol]
   Genes: TECR

7. (arm)
   (11Z)-eicosenoyl-CoA + malonyl-CoA -> pmet_HMR_2315  (cytosol)
   Genes: ELOVL5 or ELOVL1 or ELOVL7 or ELOVL6 or ELOVL2

8. (No1)
   0.00010288 prot_Q9NYP7 [extracellular] + pmet_HMR_2315 [cytosol] -> 3-oxo-13cis-docosenoyl-CoA [cytosol] + CO2 [cytosol] + CoA [cytosol]
   Genes: ELOVL5

9. (No1)
   3-oxo-13cis-docosenoyl-CoA [cytosol] + H+ [cytosol] + NADPH [cytosol] + 4.7893e-05 prot_Q53GQ0 [extracellular] -> 3(S)-hydroxy-13-cis-docosenoyl-CoA [cytosol] + NADP+ [cytosol]
   Genes: HSD17B12

10. (arm)
   3(S)-hydroxy-13-cis-docosenoyl-CoA -> pmet_HMR_2319  (cytosol)
   Genes: HACD3 or HIGD2A or HACD1 or HACD2

11. (No1)
   6.6138e-11 prot_Q9P035 [extracellular] + pmet_HMR_2319 [cytosol] -> H2O [cytosol] + trans,cis-2,13-docosadienoyl-CoA [cytosol]
   Genes: HACD3

12. (No1)
   H+ [cytosol] + NADPH [cytosol] + trans,cis-2,13-docosadienoyl-CoA [cytosol] + 0.0016244 prot_Q9NZ01 [extracellular] -> (13Z)-docosenoyl-CoA [cytosol] + NADP+ [cytosol]
   Genes: TECR

13. (arm)
   (13Z)-docosenoyl-CoA + malonyl-CoA -> pmet_HMR_2324  (cytosol)
   Genes: ELOVL5 or ELOVL1 or ELOVL7 or ELOVL6 or ELOVL2

14. (No1)
   0.00010288 prot_Q9NYP7 [extracellular] + pmet_HMR_2324 [cytosol] -> 3-oxo-cis-15-tetracosaenoyl-CoA [cytosol] + CO2 [cytosol] + CoA [cytosol]
   Genes: ELOVL5

15. (No1)
   3-oxo-cis-15-tetracosaenoyl-CoA [cytosol] + H+ [cytosol] + NADPH [cytosol] + 4.7893e-05 prot_Q53GQ0 [extracellular] -> 3(S)-hydroxy-cis-15-tetracosaenoyl-CoA [cytosol] + NADP+ [cytosol]
   Genes: HSD17B12

16. (arm)
   3(S)-hydroxy-cis-15-tetracosaenoyl-CoA -> pmet_HMR_2328  (cytosol)
   Genes: HACD3 or HIGD2A or HACD1 or HACD2

17. (No1)
   6.6138e-11 prot_Q9P035 [extracellular] + pmet_HMR_2328 [cytosol] -> H2O [cytosol] + trans,cis-2,15-tetracosadienoyl-CoA [cytosol]
   Genes: HACD3

18. (No1)
   H+ [cytosol] + NADPH [cytosol] + trans,cis-2,15-tetracosadienoyl-CoA [cytosol] + 0.0016244 prot_Q9NZ01 [extracellular] -> (15Z)-tetracosenoyl-CoA [cytosol] + NADP+ [cytosol]
   Genes: TECR

19. (arm)
   (15Z)-tetracosenoyl-CoA + malonyl-CoA -> pmet_HMR_2332  (cytosol)
   Genes: ELOVL5 or ELOVL1 or ELOVL7 or ELOVL6 or ELOVL2

20. (No1)
   0.00010288 prot_Q9NYP7 [extracellular] + pmet_HMR_2332 [cytosol] -> 3-oxo-hexacosenoyl-CoA [cytosol] + CO2 [cytosol] + CoA [cytosol]
   Genes: ELOVL5

21. (No1)
   3-oxo-hexacosenoyl-CoA [cytosol] + H+ [cytosol] + NADPH [cytosol] + 4.7893e-05 prot_Q53GQ0 [extracellular] -> 3(S)-hydroxy-hexacosenoyl-CoA [cytosol] + NADP+ [cytosol]
   Genes: HSD17B12

22. (arm)
   3(S)-hydroxy-hexacosenoyl-CoA -> pmet_HMR_2336  (cytosol)
   Genes: HACD3 or HIGD2A or HACD1 or HACD2

23. (No1)
   6.6138e-11 prot_Q9P035 [extracellular] + pmet_HMR_2336 [cytosol] -> H2O [cytosol] + trans,cis-2,17-hexacosadienoyl-CoA [cytosol]
   Genes: HACD3

24. (No1)
   H+ [cytosol] + NADPH [cytosol] + trans,cis-2,17-hexacosadienoyl-CoA [cytosol] + 0.0016244 prot_Q9NZ01 [extracellular] -> hexacosenoyl-CoA [cytosol] + NADP+ [cytosol]
   Genes: TECR

25. (No2)
   6.6138e-11 prot_Q9BW72 [extracellular] + pmet_HMR_2336 [cytosol] -> H2O [cytosol] + trans,cis-2,17-hexacosadienoyl-CoA [cytosol]
   Genes: HIGD2A

26. (No3)
   6.6138e-11 prot_B0YJ81 [extracellular] + pmet_HMR_2336 [cytosol] -> H2O [cytosol] + trans,cis-2,17-hexacosadienoyl-CoA [cytosol]
   Genes: HACD1

27. (No4)
   6.6138e-11 prot_Q6Y1H2 [extracellular] + pmet_HMR_2336 [cytosol] -> H2O [cytosol] + trans,cis-2,17-hexacosadienoyl-CoA [cytosol]
   Genes: HACD2

28. (No2)
   0.00010288 prot_Q9BW60 [extracellular] + pmet_HMR_2332 [cytosol] -> 3-oxo-hexacosenoyl-CoA [cytosol] + CO2 [cytosol] + CoA [cytosol]
   Genes: ELOVL1

29. (No3)
   0.00010288 prot_A1L3X0 [extracellular] + pmet_HMR_2332 [cytosol] -> 3-oxo-hexacosenoyl-CoA [cytosol] + CO2 [cytosol] + CoA [cytosol]
   Genes: ELOVL7

30. (No4)
   0.00010288 prot_Q9H5J4 [extracellular] + pmet_HMR_2332 [cytosol] -> 3-oxo-hexacosenoyl-CoA [cytosol] + CO2 [cytosol] + CoA [cytosol]
   Genes: ELOVL6

31. (No5)
   0.00010288 prot_Q9NXB9 [extracellular] + pmet_HMR_2332 [cytosol] -> 3-oxo-hexacosenoyl-CoA [cytosol] + CO2 [cytosol] + CoA [cytosol]
   Genes: ELOVL2

32. (No2)
   6.6138e-11 prot_Q9BW72 [extracellular] + pmet_HMR_2328 [cytosol] -> H2O [cytosol] + trans,cis-2,15-tetracosadienoyl-CoA [cytosol]
   Genes: HIGD2A

33. (No3)
   6.6138e-11 prot_B0YJ81 [extracellular] + pmet_HMR_2328 [cytosol] -> H2O [cytosol] + trans,cis-2,15-tetracosadienoyl-CoA [cytosol]
   Genes: HACD1

34. (No4)
   6.6138e-11 prot_Q6Y1H2 [extracellular] + pmet_HMR_2328 [cytosol] -> H2O [cytosol] + trans,cis-2,15-tetracosadienoyl-CoA [cytosol]
   Genes: HACD2

35. (No2)
   0.00010288 prot_Q9BW60 [extracellular] + pmet_HMR_2324 [cytosol] -> 3-oxo-cis-15-tetracosaenoyl-CoA [cytosol] + CO2 [cytosol] + CoA [cytosol]
   Genes: ELOVL1

36. (No3)
   0.00010288 prot_A1L3X0 [extracellular] + pmet_HMR_2324 [cytosol] -> 3-oxo-cis-15-tetracosaenoyl-CoA [cytosol] + CO2 [cytosol] + CoA [cytosol]
   Genes: ELOVL7

37. (No4)
   0.00010288 prot_Q9H5J4 [extracellular] + pmet_HMR_2324 [cytosol] -> 3-oxo-cis-15-tetracosaenoyl-CoA [cytosol] + CO2 [cytosol] + CoA [cytosol]
   Genes: ELOVL6

38. (No5)
   0.00010288 prot_Q9NXB9 [extracellular] + pmet_HMR_2324 [cytosol] -> 3-oxo-cis-15-tetracosaenoyl-CoA [cytosol] + CO2 [cytosol] + CoA [cytosol]
   Genes: ELOVL2

39. (No2)
   6.6138e-11 prot_Q9BW72 [extracellular] + pmet_HMR_2319 [cytosol] -> H2O [cytosol] + trans,cis-2,13-docosadienoyl-CoA [cytosol]
   Genes: HIGD2A

40. (No3)
   6.6138e-11 prot_B0YJ81 [extracellular] + pmet_HMR_2319 [cytosol] -> H2O [cytosol] + trans,cis-2,13-docosadienoyl-CoA [cytosol]
   Genes: HACD1

41. (No4)
   6.6138e-11 prot_Q6Y1H2 [extracellular] + pmet_HMR_2319 [cytosol] -> H2O [cytosol] + trans,cis-2,13-docosadienoyl-CoA [cytosol]
   Genes: HACD2

42. (No2)
   0.00010288 prot_Q9BW60 [extracellular] + pmet_HMR_2315 [cytosol] -> 3-oxo-13cis-docosenoyl-CoA [cytosol] + CO2 [cytosol] + CoA [cytosol]
   Genes: ELOVL1

43. (No3)
   0.00010288 prot_A1L3X0 [extracellular] + pmet_HMR_2315 [cytosol] -> 3-oxo-13cis-docosenoyl-CoA [cytosol] + CO2 [cytosol] + CoA [cytosol]
   Genes: ELOVL7

44. (No4)
   0.00010288 prot_Q9H5J4 [extracellular] + pmet_HMR_2315 [cytosol] -> 3-oxo-13cis-docosenoyl-CoA [cytosol] + CO2 [cytosol] + CoA [cytosol]
   Genes: ELOVL6

45. (No5)
   0.00010288 prot_Q9NXB9 [extracellular] + pmet_HMR_2315 [cytosol] -> 3-oxo-13cis-docosenoyl-CoA [cytosol] + CO2 [cytosol] + CoA [cytosol]
   Genes: ELOVL2

46. (No2)
   pmet_HMR_2309 [cytosol] + 6.6138e-11 prot_Q9BW72 [extracellular] -> H2O [cytosol] + trans,cis-2,11-eicosadienoyl-CoA [cytosol]
   Genes: HIGD2A

47. (No3)
   6.6138e-11 prot_B0YJ81 [extracellular] + pmet_HMR_2309 [cytosol] -> H2O [cytosol] + trans,cis-2,11-eicosadienoyl-CoA [cytosol]
   Genes: HACD1

48. (No4)
   6.6138e-11 prot_Q6Y1H2 [extracellular] + pmet_HMR_2309 [cytosol] -> H2O [cytosol] + trans,cis-2,11-eicosadienoyl-CoA [cytosol]
   Genes: HACD2

49. (No2)
   0.00010288 prot_Q9BW60 [extracellular] + pmet_HMR_2305 [cytosol] -> 3-oxo-11-cis-eicosenoyl-CoA [cytosol] + CO2 [cytosol] + CoA [cytosol]
   Genes: ELOVL1

50. (No3)
   0.00010288 prot_A1L3X0 [extracellular] + pmet_HMR_2305 [cytosol] -> 3-oxo-11-cis-eicosenoyl-CoA [cytosol] + CO2 [cytosol] + CoA [cytosol]
   Genes: ELOVL7

51. (No4)
   0.00010288 prot_Q9H5J4 [extracellular] + pmet_HMR_2305 [cytosol] -> 3-oxo-11-cis-eicosenoyl-CoA [cytosol] + CO2 [cytosol] + CoA [cytosol]
   Genes: ELOVL6

52. (No5)
   0.00010288 prot_Q9NXB9 [extracellular] + pmet_HMR_2305 [cytosol] -> 3-oxo-11-cis-eicosenoyl-CoA [cytosol] + CO2 [cytosol] + CoA [cytosol]
   Genes: ELOVL2

53. (arm)
   cis-vaccenoyl-CoA + malonyl-CoA -> pmet_HMR_2342  (cytosol)
   Genes: ELOVL5 or ELOVL1 or ELOVL7 or ELOVL6 or ELOVL2

54. (No1)
   0.00010288 prot_Q9NYP7 [extracellular] + pmet_HMR_2342 [cytosol] -> 3-oxo-13-cis-eicosenoyl-CoA [cytosol] + CO2 [cytosol] + CoA [cytosol]
   Genes: ELOVL5

55. (No1)
   3-oxo-13-cis-eicosenoyl-CoA [cytosol] + H+ [cytosol] + NADPH [cytosol] + 4.7893e-05 prot_Q53GQ0 [extracellular] -> 3(S)-hydroxy-13-cis-eicosenoyl-CoA [cytosol] + NADP+ [cytosol]
   Genes: HSD17B12

56. (arm)
   3(S)-hydroxy-13-cis-eicosenoyl-CoA -> pmet_HMR_2344  (cytosol)
   Genes: HACD3 or HIGD2A or HACD1 or HACD2

57. (No1)
   6.6138e-11 prot_Q9P035 [extracellular] + pmet_HMR_2344 [cytosol] -> H2O [cytosol] + trans,cis-2,13-eicosadienoyl-CoA [cytosol]
   Genes: HACD3

58. (No1)
   H+ [cytosol] + NADPH [cytosol] + trans,cis-2,13-eicosadienoyl-CoA [cytosol] + 0.0016244 prot_Q9NZ01 [extracellular] -> (13Z)-eicosenoyl-CoA [cytosol] + NADP+ [cytosol]
   Genes: TECR

59. (No2)
   6.6138e-11 prot_Q9BW72 [extracellular] + pmet_HMR_2344 [cytosol] -> H2O [cytosol] + trans,cis-2,13-eicosadienoyl-CoA [cytosol]
   Genes: HIGD2A

60. (No3)
   6.6138e-11 prot_B0YJ81 [extracellular] + pmet_HMR_2344 [cytosol] -> H2O [cytosol] + trans,cis-2,13-eicosadienoyl-CoA [cytosol]
   Genes: HACD1

61. (No4)
   6.6138e-11 prot_Q6Y1H2 [extracellular] + pmet_HMR_2344 [cytosol] -> H2O [cytosol] + trans,cis-2,13-eicosadienoyl-CoA [cytosol]
   Genes: HACD2

62. (No2)
   0.00010288 prot_Q9BW60 [extracellular] + pmet_HMR_2342 [cytosol] -> 3-oxo-13-cis-eicosenoyl-CoA [cytosol] + CO2 [cytosol] + CoA [cytosol]
   Genes: ELOVL1

63. (No3)
   0.00010288 prot_A1L3X0 [extracellular] + pmet_HMR_2342 [cytosol] -> 3-oxo-13-cis-eicosenoyl-CoA [cytosol] + CO2 [cytosol] + CoA [cytosol]
   Genes: ELOVL7

64. (No4)
   0.00010288 prot_Q9H5J4 [extracellular] + pmet_HMR_2342 [cytosol] -> 3-oxo-13-cis-eicosenoyl-CoA [cytosol] + CO2 [cytosol] + CoA [cytosol]
   Genes: ELOVL6

65. (No5)
   0.00010288 prot_Q9NXB9 [extracellular] + pmet_HMR_2342 [cytosol] -> 3-oxo-13-cis-eicosenoyl-CoA [cytosol] + CO2 [cytosol] + CoA [cytosol]
   Genes: ELOVL2

66. (arm)
   (7Z)-octadecenoyl-CoA + malonyl-CoA -> pmet_HMR_2347  (cytosol)
   Genes: ELOVL5 or ELOVL1 or ELOVL7 or ELOVL6 or ELOVL2

67. (No1)
   0.00010288 prot_Q9NYP7 [extracellular] + pmet_HMR_2347 [cytosol] -> 3-oxo-9-cis-eicosenoyl-CoA [cytosol] + CO2 [cytosol] + CoA [cytosol]
   Genes: ELOVL5

68. (No1)
   3-oxo-9-cis-eicosenoyl-CoA [cytosol] + H+ [cytosol] + NADPH [cytosol] + 4.7893e-05 prot_Q53GQ0 [extracellular] -> 3(S)-hydroxy-9-cis-eicosenoyl-CoA [cytosol] + NADP+ [cytosol]
   Genes: HSD17B12

69. (arm)
   3(S)-hydroxy-9-cis-eicosenoyl-CoA -> pmet_HMR_2349  (cytosol)
   Genes: HACD3 or HIGD2A or HACD1 or HACD2

70. (No1)
   6.6138e-11 prot_Q9P035 [extracellular] + pmet_HMR_2349 [cytosol] -> H2O [cytosol] + trans,cis-2,9-eicosadienoyl-CoA [cytosol]
   Genes: HACD3

71. (No1)
   H+ [cytosol] + NADPH [cytosol] + trans,cis-2,9-eicosadienoyl-CoA [cytosol] + 0.0016244 prot_Q9NZ01 [extracellular] -> 9-eicosenoyl-CoA [cytosol] + NADP+ [cytosol]
   Genes: TECR

72. (arm)
   9-eicosenoyl-CoA + malonyl-CoA -> pmet_HMR_2353  (cytosol)
   Genes: ELOVL5 or ELOVL1 or ELOVL7 or ELOVL6 or ELOVL2

73. (No1)
   0.00010288 prot_Q9NYP7 [extracellular] + pmet_HMR_2353 [cytosol] -> 3-oxo-11cis-docosenoyl-CoA [cytosol] + CO2 [cytosol] + CoA [cytosol]
   Genes: ELOVL5

74. (No1)
   3-oxo-11cis-docosenoyl-CoA [cytosol] + H+ [cytosol] + NADPH [cytosol] + 4.7893e-05 prot_Q53GQ0 [extracellular] -> 3(S)-hydroxy-11-cis-docosenoyl-CoA [cytosol] + NADP+ [cytosol]
   Genes: HSD17B12

75. (arm)
   3(S)-hydroxy-11-cis-docosenoyl-CoA -> pmet_HMR_2355  (cytosol)
   Genes: HACD3 or HIGD2A or HACD1 or HACD2

76. (No1)
   6.6138e-11 prot_Q9P035 [extracellular] + pmet_HMR_2355 [cytosol] -> H2O [cytosol] + trans,cis-2,11-docosadienoyl-CoA [cytosol]
   Genes: HACD3

77. (No1)
   H+ [cytosol] + NADPH [cytosol] + trans,cis-2,11-docosadienoyl-CoA [cytosol] + 0.0016244 prot_Q9NZ01 [extracellular] -> (11Z)-docosenoyl-CoA [cytosol] + NADP+ [cytosol]
   Genes: TECR

78. (No2)
   6.6138e-11 prot_Q9BW72 [extracellular] + pmet_HMR_2355 [cytosol] -> H2O [cytosol] + trans,cis-2,11-docosadienoyl-CoA [cytosol]
   Genes: HIGD2A

79. (No3)
   6.6138e-11 prot_B0YJ81 [extracellular] + pmet_HMR_2355 [cytosol] -> H2O [cytosol] + trans,cis-2,11-docosadienoyl-CoA [cytosol]
   Genes: HACD1

80. (No4)
   6.6138e-11 prot_Q6Y1H2 [extracellular] + pmet_HMR_2355 [cytosol] -> H2O [cytosol] + trans,cis-2,11-docosadienoyl-CoA [cytosol]
   Genes: HACD2

81. (No2)
   0.00010288 prot_Q9BW60 [extracellular] + pmet_HMR_2353 [cytosol] -> 3-oxo-11cis-docosenoyl-CoA [cytosol] + CO2 [cytosol] + CoA [cytosol]
   Genes: ELOVL1

82. (No3)
   0.00010288 prot_A1L3X0 [extracellular] + pmet_HMR_2353 [cytosol] -> 3-oxo-11cis-docosenoyl-CoA [cytosol] + CO2 [cytosol] + CoA [cytosol]
   Genes: ELOVL7

83. (No4)
   0.00010288 prot_Q9H5J4 [extracellular] + pmet_HMR_2353 [cytosol] -> 3-oxo-11cis-docosenoyl-CoA [cytosol] + CO2 [cytosol] + CoA [cytosol]
   Genes: ELOVL6

84. (No5)
   0.00010288 prot_Q9NXB9 [extracellular] + pmet_HMR_2353 [cytosol] -> 3-oxo-11cis-docosenoyl-CoA [cytosol] + CO2 [cytosol] + CoA [cytosol]
   Genes: ELOVL2

85. (No2)
   6.6138e-11 prot_Q9BW72 [extracellular] + pmet_HMR_2349 [cytosol] -> H2O [cytosol] + trans,cis-2,9-eicosadienoyl-CoA [cytosol]
   Genes: HIGD2A

86. (No3)
   6.6138e-11 prot_B0YJ81 [extracellular] + pmet_HMR_2349 [cytosol] -> H2O [cytosol] + trans,cis-2,9-eicosadienoyl-CoA [cytosol]
   Genes: HACD1

87. (No4)
   6.6138e-11 prot_Q6Y1H2 [extracellular] + pmet_HMR_2349 [cytosol] -> H2O [cytosol] + trans,cis-2,9-eicosadienoyl-CoA [cytosol]
   Genes: HACD2

88. (No2)
   0.00010288 prot_Q9BW60 [extracellular] + pmet_HMR_2347 [cytosol] -> 3-oxo-9-cis-eicosenoyl-CoA [cytosol] + CO2 [cytosol] + CoA [cytosol]
   Genes: ELOVL1

89. (No3)
   0.00010288 prot_A1L3X0 [extracellular] + pmet_HMR_2347 [cytosol] -> 3-oxo-9-cis-eicosenoyl-CoA [cytosol] + CO2 [cytosol] + CoA [cytosol]
   Genes: ELOVL7

90. (No4)
   0.00010288 prot_Q9H5J4 [extracellular] + pmet_HMR_2347 [cytosol] -> 3-oxo-9-cis-eicosenoyl-CoA [cytosol] + CO2 [cytosol] + CoA [cytosol]
   Genes: ELOVL6

91. (No5)
   0.00010288 prot_Q9NXB9 [extracellular] + pmet_HMR_2347 [cytosol] -> 3-oxo-9-cis-eicosenoyl-CoA [cytosol] + CO2 [cytosol] + CoA [cytosol]
   Genes: ELOVL2

92. (arm)
   (6Z,9Z)-octadecadienoyl-CoA + malonyl-CoA -> pmet_HMR_2361  (cytosol)
   Genes: ELOVL5 or ELOVL1 or ELOVL7 or ELOVL6 or ELOVL2

93. (No1)
   0.00010288 prot_Q9NYP7 [extracellular] + pmet_HMR_2361 [cytosol] -> 3-oxo-eicosadienoyl-CoA [cytosol] + CO2 [cytosol] + CoA [cytosol]
   Genes: ELOVL5

94. (No1)
   3-oxo-eicosadienoyl-CoA [cytosol] + H+ [cytosol] + NADPH [cytosol] + 4.7893e-05 prot_Q53GQ0 [extracellular] -> 3(S)-hydroxy-3-oxo-eicosadienoyl-CoA [cytosol] + NADP+ [cytosol]
   Genes: HSD17B12

95. (arm)
   3(S)-hydroxy-3-oxo-eicosadienoyl-CoA -> pmet_HMR_2363  (cytosol)
   Genes: HACD3 or HIGD2A or HACD1 or HACD2

96. (No1)
   6.6138e-11 prot_Q9P035 [extracellular] + pmet_HMR_2363 [cytosol] -> H2O [cytosol] + trans,cis-2,8,11-eicosatrienoyl-CoA [cytosol]
   Genes: HACD3

97. (No1)
   H+ [cytosol] + NADPH [cytosol] + trans,cis-2,8,11-eicosatrienoyl-CoA [cytosol] + 0.0016244 prot_Q9NZ01 [extracellular] -> (8Z,11Z)-eicosadienoyl-CoA [cytosol] + NADP+ [cytosol]
   Genes: TECR

98. (No2)
   6.6138e-11 prot_Q9BW72 [extracellular] + pmet_HMR_2363 [cytosol] -> H2O [cytosol] + trans,cis-2,8,11-eicosatrienoyl-CoA [cytosol]
   Genes: HIGD2A

99. (No3)
   6.6138e-11 prot_B0YJ81 [extracellular] + pmet_HMR_2363 [cytosol] -> H2O [cytosol] + trans,cis-2,8,11-eicosatrienoyl-CoA [cytosol]
   Genes: HACD1

100. (No4)
   6.6138e-11 prot_Q6Y1H2 [extracellular] + pmet_HMR_2363 [cytosol] -> H2O [cytosol] + trans,cis-2,8,11-eicosatrienoyl-CoA [cytosol]
   Genes: HACD2

101. (No2)
   0.00010288 prot_Q9BW60 [extracellular] + pmet_HMR_2361 [cytosol] -> 3-oxo-eicosadienoyl-CoA [cytosol] + CO2 [cytosol] + CoA [cytosol]
   Genes: ELOVL1

102. (No3)
   0.00010288 prot_A1L3X0 [extracellular] + pmet_HMR_2361 [cytosol] -> 3-oxo-eicosadienoyl-CoA [cytosol] + CO2 [cytosol] + CoA [cytosol]
   Genes: ELOVL7

103. (No4)
   0.00010288 prot_Q9H5J4 [extracellular] + pmet_HMR_2361 [cytosol] -> 3-oxo-eicosadienoyl-CoA [cytosol] + CO2 [cytosol] + CoA [cytosol]
   Genes: ELOVL6

104. (No5)
   0.00010288 prot_Q9NXB9 [extracellular] + pmet_HMR_2361 [cytosol] -> 3-oxo-eicosadienoyl-CoA [cytosol] + CO2 [cytosol] + CoA [cytosol]
   Genes: ELOVL2

Genes: ELOVL5, ELOVL1, ELOVL7, ELOVL6, ELOVL2, HSD17B12, HACD3, HIGD2A, HACD1, HACD2, TECR